Trehalose biosynthesis in Pseudomonas mangrovi

Class: Glycan biosynthesis. Proteins placed by automatic annotation (unreviewed entries).

Other members. Genes: treZ (DBO85_15585, A0A2T5P7R4)
